Organism: Haloechinothrix alba. Proteins placed by automatic annotation (unreviewed entries).

Member: glycerol-3-phosphate dehydrogenase [NAD(P)(+)] (EC 1.1.1.94); glycerol-3-phosphate dehydrogenase (NAD(+)) (EC 1.1.1.8). Genes: gpsA (SAMN06265360_103113, A0A238VMY4)
  sn-glycerol 3-phosphate + NAD(+) = dihydroxyacetone phosphate + NADH + H(+) [RHEA:11092]
  sn-glycerol 3-phosphate + NADP(+) = dihydroxyacetone phosphate + NADPH + H(+) [RHEA:11096]

Pathway: glycerophospholipid metabolism (membrane lipid metabolism) in Haloechinothrix alba.
